N-acetylneuraminate degradation in Agromyces badenianii

Class: Amino-sugar metabolism. Proteins placed by automatic annotation (unreviewed entries).

Sub-pathway: D-fructose 6-phosphate from N-acetylneuraminate
Step 5 of 5: glucosamine-6-phosphate deaminase (EC 3.5.99.6). Genes: nagB (DCE93_11040, A0A2S0WXR3)
  alpha-D-glucosamine 6-phosphate + H2O = beta-D-fructose 6-phosphate + NH4(+) [RHEA:12172]
